Organism: Equus asinus. Proteins placed by automatic annotation (unreviewed entries).

Sub-pathway: N-acetyl-alpha-D-glucosamine 1-phosphate from alpha-D-glucosamine 6-phosphate (route I)
Step 2 of 2: phosphoacetylglucosamine mutase (EC 5.4.2.3). Genes: PGM3 (A0A8C4LES5)
  N-acetyl-alpha-D-glucosamine 1-phosphate = N-acetyl-D-glucosamine 6-phosphate [RHEA:23804]

Sub-pathway: alpha-D-glucosamine 6-phosphate from D-fructose 6-phosphate
Step 1 of 1: glucosamine-6-phosphate deaminase (EC 3.5.99.6). Genes: GNPDA1 (A0A8C4MQQ0), GNPDA2 (A0A8C4PKJ4)
  alpha-D-glucosamine 6-phosphate + H2O = beta-D-fructose 6-phosphate + NH4(+) [RHEA:12172]
Step 1 of 1: glutamine--fructose-6-phosphate transaminase (isomerizing) (EC 2.6.1.16). Genes: GFPT1 (A0A8C4LIC6), GFPT2 (A0A8C4M6F2)
  D-fructose 6-phosphate + L-glutamine = D-glucosamine 6-phosphate + L-glutamate [RHEA:13237]

Pathway: UDP-N-acetyl-alpha-D-glucosamine biosynthesis (nucleotide-sugar biosynthesis) in Equus asinus.
